AMP biosynthesis via salvage pathway in Aliidiomarina shirensis

Class: Purine metabolism. Proteins placed by automatic annotation (unreviewed entries).

Sub-pathway: AMP from ADP
Step 1 of 1: adenylate kinase (EC 2.7.4.3). Genes: adk (CWE13_04545, A0A432WU04)
  AMP + ATP = 2 ADP [RHEA:12973]

Sub-pathway: AMP from adenine
Step 1 of 1: adenine phosphoribosyltransferase (EC 2.4.2.7). Genes: apt (CWE13_04570, A0A432WU06)
  AMP + diphosphate = 5-phospho-alpha-D-ribose 1-diphosphate + adenine [RHEA:16609]
